DNA replication in Bartonella birtlesii LL-WM9

Class: Genetic information processing. Proteins placed by automatic annotation (unreviewed entries).

Member: ribonucleoside-diphosphate reductase (EC 1.17.4.1). Genes: ME7_00050 (J0Q604), ME7_00049 (J0YT80)
  a 2'-deoxyribonucleoside 5'-diphosphate + [thioredoxin]-disulfide + H2O = a ribonucleoside 5'-diphosphate + [thioredoxin]-dithiol [RHEA:23252]
